Glycolysis / Gluconeogenesis - Hyphomonas neptunium
KEGG pathway hne00010
Organism: Hyphomonas neptunium (Prokaryotes > Bacteria > Alphaproteobacteria > Hyphomonas)
Projected from a reference pathway through KEGG orthologs, so not all of it need apply to this organism.
Class: Metabolism > Carbohydrate metabolism

Gluconeogenesis, oxaloacetate => fructose-6P (module M00003, complete in this genome)
Step 1: Oxaloacetate => Phosphoenolpyruvate. ATP + Oxaloacetate <=> ADP + Phosphoenolpyruvate + CO2 (R00341, EC 4.1.1.49). Catalysed by phosphoenolpyruvate carboxykinase (ATP): pckA (HNE_2705).
Step 2: Phosphoenolpyruvate <=> 2-Phospho-D-glycerate. 2-Phospho-D-glycerate <=> Phosphoenolpyruvate + H2O (R00658, EC 4.2.1.11). Catalysed by enolase 1/2/3: eno (HNE_1980).
Step 3: 2-Phospho-D-glycerate <=> 3-Phospho-D-glycerate (R01518, EC 5.4.2.11). Catalysed by 2,3-bisphosphoglycerate-dependent phosphoglycerate mutase: HNE_0031; 2,3-bisphosphoglycerate-dependent phosphoglycerate mutase: HNE_3200.
Step 4: 3-Phospho-D-glycerate <=> 3-Phospho-D-glyceroyl phosphate. ATP + 3-Phospho-D-glycerate <=> ADP + 3-Phospho-D-glyceroyl phosphate (R01512, EC 2.7.2.3). Catalysed by phosphoglycerate kinase: pgk (HNE_3180).
Step 5: 3-Phospho-D-glyceroyl phosphate <=> D-Glyceraldehyde 3-phosphate. D-Glyceraldehyde 3-phosphate + Orthophosphate + NAD+ <=> 3-Phospho-D-glyceroyl phosphate + NADH + H+ (R01061, EC 1.2.1.12). Catalysed by glyceraldehyde 3-phosphate dehydrogenase (phosphorylating): gap (HNE_3179).
Step 6: D-Glyceraldehyde 3-phosphate <=> Glycerone phosphate (R01015, EC 5.3.1.1). Catalysed by triosephosphate isomerase (TIM): tpiA (HNE_1792).
Step 7: Glycerone phosphate + D-Glyceraldehyde 3-phosphate <=> D-Fructose 1,6-bisphosphate. D-Fructose 1,6-bisphosphate <=> Glycerone phosphate + D-Glyceraldehyde 3-phosphate (R01068, EC 4.1.2.13). Catalysed by fructose-bisphosphate aldolase, class I: fda (HNE_3181).
Step 8: D-Fructose 1,6-bisphosphate => D-Fructose 6-phosphate. D-Fructose 1,6-bisphosphate + H2O <=> D-Fructose 6-phosphate + Orthophosphate (R00762, EC 3.1.3.11). Catalysed by fructose-1,6-bisphosphatase II / sedoheptulose-1,7-bisphosphatase: glpX (HNE_2309).

Pyruvate oxidation, pyruvate => acetyl-CoA (module M00307, complete in this genome)
Step 1: Pyruvate + Thiamin diphosphate => 2-(alpha-Hydroxyethyl)thiamine diphosphate. Pyruvate + Thiamin diphosphate <=> 2-(alpha-Hydroxyethyl)thiamine diphosphate + CO2 (R00014, EC 1.2.4.1). Catalysed by pyruvate dehydrogenase E1 component subunit alpha: pdhA (HNE_1977); pyruvate dehydrogenase E1 component subunit beta: pdhB (HNE_1976); pyruvate dehydrogenase E1 component: HNE_2995.
Step 2: 2-(alpha-Hydroxyethyl)thiamine diphosphate + Enzyme N6-(lipoyl)lysine <=> [Dihydrolipoyllysine-residue acetyltransferase] S-acetyldihydrolipoyllysine + Thiamin diphosphate (R03270, EC 1.2.4.1). Catalysed by pyruvate dehydrogenase E1 component subunit alpha: pdhA; pyruvate dehydrogenase E1 component subunit beta: pdhB; pyruvate dehydrogenase E1 component: HNE_2995.
Step 3: [Dihydrolipoyllysine-residue acetyltransferase] S-acetyldihydrolipoyllysine <=> Acetyl-CoA + Enzyme N6-(dihydrolipoyl)lysine. Acetyl-CoA + Enzyme N6-(dihydrolipoyl)lysine <=> CoA + [Dihydrolipoyllysine-residue acetyltransferase] S-acetyldihydrolipoyllysine (R02569, EC 2.3.1.12). Catalysed by pyruvate dehydrogenase E2 component (dihydrolipoyllysine-residue acetyltransferase): pdhC (HNE_1975).
  Alternative to steps 1-3: Pyruvate => Acetyl-CoA. Pyruvate + CoA + NAD+ <=> Acetyl-CoA + CO2 + NADH + H+ (R00209, EC 1.2.1.104). Catalysed by pyruvate dehydrogenase E1 component subunit alpha: pdhA; pyruvate dehydrogenase E1 component subunit beta: pdhB; pyruvate dehydrogenase E1 component: HNE_2995; dihydrolipoyl dehydrogenase: lpdA1 (HNE_1974), lpdA2 (HNE_3262); pyruvate dehydrogenase E2 component (dihydrolipoyllysine-residue acetyltransferase): pdhC.
Step 4: Enzyme N6-(dihydrolipoyl)lysine <=> Enzyme N6-(lipoyl)lysine. Enzyme N6-(dihydrolipoyl)lysine + NAD+ <=> Enzyme N6-(lipoyl)lysine + NADH + H+ (R07618, EC 1.8.1.4). Catalysed by dihydrolipoyl dehydrogenase: lpdA1, lpdA2.

Glycolysis (Embden-Meyerhof pathway), glucose => pyruvate (module M00001, partly present)
Step 1: alpha-D-Glucose => alpha-D-Glucose 6-phosphate. ATP + alpha-D-Glucose <=> ADP + alpha-D-Glucose 6-phosphate (R01786, EC 2.7.1.2). Catalysed by glucokinase: glk (HNE_1741).
Step 2: alpha-D-Glucose 6-phosphate <=> D-Fructose 6-phosphate (R13199, EC 5.3.1.9). Catalysed by glucose-6-phosphate isomerase: pgi (HNE_1733).
Step 3: D-Fructose 6-phosphate => D-Fructose 1,6-bisphosphate. Reaction R00756 or R05805. No gene is listed for this step.
Step 4: D-Fructose 1,6-bisphosphate <=> Glycerone phosphate + D-Glyceraldehyde 3-phosphate. Reaction R01068 (fda), as in step 7 of module M00003.
Step 5: Glycerone phosphate <=> D-Glyceraldehyde 3-phosphate. Reaction R01015 (tpiA), as in step 6 of module M00003.
Step 6: D-Glyceraldehyde 3-phosphate <=> 3-Phospho-D-glyceroyl phosphate. Reaction R01061 (gap), as in step 5 of module M00003.
Step 7: 3-Phospho-D-glyceroyl phosphate <=> 3-Phospho-D-glycerate. Reaction R01512 (pgk), as in step 4 of module M00003.
Step 8: 3-Phospho-D-glycerate <=> 2-Phospho-D-glycerate. Reaction R01518 (HNE_0031, HNE_3200), as in step 3 of module M00003.
Step 9: 2-Phospho-D-glycerate <=> Phosphoenolpyruvate. Reaction R00658 (eno), as in step 2 of module M00003.
Step 10: Phosphoenolpyruvate => Pyruvate. ATP + Pyruvate <=> ADP + Phosphoenolpyruvate (R00200, EC 2.7.1.40). Catalysed by pyruvate kinase: pyk (HNE_2098).

Further reactions
  beta-D-Glucose => beta-D-Glucose 6-phosphate. ATP + beta-D-Glucose <=> ADP + beta-D-Glucose 6-phosphate (R01600, EC 2.7.1.2). Catalysed by glucokinase: glk.
  alpha-D-Glucose 6-phosphate <=> beta-D-Glucose 6-phosphate (R02739, EC 5.3.1.9). Catalysed by glucose-6-phosphate isomerase: pgi.
  alpha-D-Glucose 6-phosphate <=> beta-D-Fructose 6-phosphate (R02740, EC 5.3.1.9). Catalysed by glucose-6-phosphate isomerase: pgi.
  Pyruvate <=> Phosphoenolpyruvate. ATP + Pyruvate + Orthophosphate <=> AMP + Phosphoenolpyruvate + Diphosphate (R00206, EC 2.7.9.1). Catalysed by pyruvate, orthophosphate dikinase: ppdK (HNE_0686).
  Acetate => Acetyl-CoA. ATP + Acetate + CoA <=> AMP + Diphosphate + Acetyl-CoA (R00235, EC 6.2.1.1). Catalysed by acetyl-CoA synthetase: acsA (HNE_1402).
  Acetaldehyde <=> Acetate. Acetaldehyde + NAD+ + H2O <=> Acetate + NADH + H+ (R00710, EC 1.2.1.3). Catalysed by aldehyde dehydrogenase (NAD+): HNE_3109.
  Ethanol <=> Acetaldehyde. Ethanol + NAD+ <=> Acetaldehyde + NADH + H+ (R00754, EC 1.1.1.1). Catalysed by S-(hydroxymethyl)glutathione dehydrogenase / alcohol dehydrogenase: HNE_0560, HNE_3486.
  D-Glucose 1-phosphate <=> alpha-D-Glucose 6-phosphate (R00959, EC 5.4.2.2). Catalysed by phosphomannomutase / phosphoglucomutase: HNE_3238.

Modules complete in this genome
  Glycolysis, core module involving three-carbon compounds (M00002)
  Gluconeogenesis, oxaloacetate => fructose-6P (M00003)
  Pyruvate oxidation, pyruvate => acetyl-CoA (M00307)
